A KEGG organism pathway
Organism: Sphingomonas hankookensis (Prokaryotes > Bacteria > Alphaproteobacteria > Sphingomonas)
Derived from the reference map by orthology, which does not show that the pathway is active here.

[Reaction sequence 1]
1. UDP-N-acetyl-alpha-D-glucosamine => UDP-2-acetamido-2,6-dideoxy-beta-L-arabino-hexos-4-ulose. UDP-N-acetyl-alpha-D-glucosamine <=> UDP-2-acetamido-2,6-dideoxy-beta-L-arabino-hexos-4-ulose + H2O (R09697, EC 4.2.1.115). Catalysed by UDP-N-acetylglucosamine 4,6-dehydratase: PPZ50_17990.
2. UDP-2-acetamido-2,6-dideoxy-beta-L-arabino-hexos-4-ulose <=> UDP-2-acetamido-2,6-dideoxy-beta-L-lyxo-4-hexulose (R12553, EC 1.1.1.367). Catalysed by UDP-2-acetamido-2,6-beta-L-arabino-hexul-4-ose reductase: PPZ50_17995.
3. UDP-2-acetamido-2,6-dideoxy-beta-L-lyxo-4-hexulose => UDP-2-acetamido-2,6-dideoxy-beta-L-talose. UDP-2-acetamido-2,6-dideoxy-beta-L-lyxo-4-hexulose + NADPH + H+ <=> UDP-2-acetamido-2,6-dideoxy-beta-L-talose + NADP+ (R12552, EC 1.1.1.367). Catalysed by UDP-2-acetamido-2,6-beta-L-arabino-hexul-4-ose reductase: PPZ50_17995.
4. UDP-2-acetamido-2,6-dideoxy-beta-L-talose <=> UDP-N-acetyl-beta-L-fucosamine (R10676, EC 5.1.3.28). Catalysed by UDP-N-acetyl-L-fucosamine synthase: wecB (PPZ50_18000).

[Reaction sequence 2]
1. UDP-N-acetyl-alpha-D-glucosamine <=> UDP-N-acetyl-D-mannosamine (R00420, EC 5.1.3.14). Catalysed by UDP-N-acetylglucosamine 2-epimerase (non-hydrolysing): wecB (PPZ50_15980).
2. UDP-N-acetyl-D-mannosamine => UDP-N-acetyl-D-mannosaminouronate. UDP-N-acetyl-D-mannosamine + 2 NAD+ + H2O <=> UDP-N-acetyl-D-mannosaminouronate + 2 NADH + 2 H+ (R03317, EC 1.1.1.336). Catalysed by UDP-N-acetyl-D-mannosaminuronic acid dehydrogenase: wecC (PPZ50_15985).

[Reaction sequence 3 (genes listed for only part of it)]
1. UDP-N-acetyl-alpha-D-glucosamine => UDP-N-acetyl-2-amino-2-deoxy-D-glucuronate. UDP-N-acetyl-alpha-D-glucosamine + 2 NAD+ + H2O <=> UDP-N-acetyl-2-amino-2-deoxy-D-glucuronate + 2 NADH + 2 H+ (R00421, EC 1.1.1.136). Catalysed by UDP-N-acetyl-D-glucosamine dehydrogenase: PPZ50_18395.
2. UDP-N-acetyl-2-amino-2-deoxy-D-glucuronate => UDP-2-acetamido-2-deoxy-alpha-D-ribo-hex-3-uluronate. UDP-N-acetyl-2-amino-2-deoxy-D-glucuronate + NAD+ <=> UDP-2-acetamido-2-deoxy-alpha-D-ribo-hex-3-uluronate + NADH + H+ (R10140, EC 1.1.1.335). Catalysed by UDP-N-acetyl-2-amino-2-deoxyglucuronate dehydrogenase: PPZ50_18400.
3. UDP-2-acetamido-2-deoxy-alpha-D-ribo-hex-3-uluronate => UDP-2-acetamido-3-amino-2,3-dideoxy-alpha-D-glucuronate. UDP-2-acetamido-2-deoxy-alpha-D-ribo-hex-3-uluronate + L-Glutamate <=> UDP-2-acetamido-3-amino-2,3-dideoxy-alpha-D-glucuronate + 2-Oxoglutarate (R10141, EC 2.6.1.98). Catalysed by UDP-2-acetamido-2-deoxy-ribo-hexuluronate aminotransferase: PPZ50_18410.
4. UDP-2-acetamido-3-amino-2,3-dideoxy-alpha-D-glucuronate => UDP-2,3-diacetamido-2,3-dideoxy-alpha-D-glucuronate. Acetyl-CoA + UDP-2-acetamido-3-amino-2,3-dideoxy-alpha-D-glucuronate <=> CoA + UDP-2,3-diacetamido-2,3-dideoxy-alpha-D-glucuronate (R10100, EC 2.3.1.201). Catalysed by UDP-2-acetamido-3-amino-2,3-dideoxy-glucuronate N-acetyltransferase: PPZ50_18405.
5. UDP-2,3-diacetamido-2,3-dideoxy-alpha-D-glucuronate => UDP-2,3-diacetamido-2,3-dideoxy-alpha-D-mannuronate. Reaction R09600. No gene is listed for this step.

[Further reactions]
UDP-N-acetyl-alpha-D-glucosamine => UDP-2-acetamido-4-dehydro-2,6-dideoxyglucose. UDP-N-acetyl-alpha-D-glucosamine <=> UDP-2-acetamido-4-dehydro-2,6-dideoxyglucose + H2O (R10266, EC 4.2.1.135). Catalysed by UDP-N-acetylglucosamine 4,6-dehydratase: PPZ50_18380.
UDP-glucose => UDP-glucuronate. UDP-glucose + H2O + 2 NAD+ <=> UDP-glucuronate + 2 NADH + 2 H+ (R00286, EC 1.1.1.22). Catalysed by UDPglucose 6-dehydrogenase: PPZ50_16685, PPZ50_18180.
dTDP-4-dehydro-beta-L-rhamnose => dTDP-L-rhamnose. dTDP-L-rhamnose + NADP+ <=> dTDP-4-dehydro-beta-L-rhamnose + NADPH + H+ (R02777, EC 1.1.1.133). Catalysed by dTDP-4-dehydrorhamnose reductase: PPZ50_17015.
D-Mannose 1-phosphate <=> GDP-mannose. GTP + D-Mannose 1-phosphate <=> Diphosphate + GDP-mannose (R00885, EC 2.7.7.13). Catalysed by mannose-1-phosphate guanylyltransferase: PPZ50_16430.
D-Glucose 1-phosphate <=> UDP-glucose. UTP + D-Glucose 1-phosphate <=> Diphosphate + UDP-glucose (R00289, EC 2.7.7.9). Catalysed by UTP--glucose-1-phosphate uridylyltransferase: galU (PPZ50_16790).
N-Acetyl-alpha-D-glucosamine 1-phosphate => UDP-N-acetyl-alpha-D-glucosamine. UTP + N-Acetyl-alpha-D-glucosamine 1-phosphate <=> Diphosphate + UDP-N-acetyl-alpha-D-glucosamine (R00416, EC 2.7.7.23). Catalysed by bifunctional UDP-N-acetylglucosamine pyrophosphorylase / glucosamine-1-phosphate N-acetyltransferase: glmU (PPZ50_15965).

[Other genes on the map]
galE (PPZ50_01820): UDP-glucose 4-epimerase GalE [K01784; EC 5.1.3.2]
glf (PPZ50_17010): UDP-galactopyranose mutase [K01854; EC 5.4.99.9]
PPZ50_16680: SDR family NAD(P)-dependent oxidoreductase [K08679; EC 5.1.3.6]
PPZ50_00430: phosphomannomutase/phosphoglucomutase [K01840; EC 5.4.2.8]

Name of this pathway: O-Antigen nucleotide sugar biosynthesis - Sphingomonas hankookensis
KEGG pathway shan00541
Class: Metabolism > Glycan biosynthesis and metabolism

[Modules complete in this genome]
UDP-L-FucNAc biosynthesis, UDP-GlcNAc => UDP-L-FucNAc (M00923)
UDP-ManNAcA biosynthesis, UDP-GlcNAc => UDP-ManNAcA (M01014)
